L-isoleucine biosynthesis in Streptomyces lasalocidi

Class: Amino-acid biosynthesis. Proteins placed by automatic annotation (unreviewed entries).

Sub-pathway: 2-oxobutanoate from pyruvate
Step 1 of 3: (R)-citramalate synthase (EC 2.3.3.21). Genes: E4U91_24455 (A0A4V6AW91)
  pyruvate + acetyl-CoA + H2O = (3R)-citramalate + CoA + H(+) [RHEA:19045]

Sub-pathway: L-isoleucine from 2-oxobutanoate
Step 1 of 4: acetolactate synthase (EC 2.2.1.6). Genes: E4U91_24375 (A0A4U5WLB0), ilvN (E4U91_24380, A0A4U5WLI6)
  2 pyruvate + H(+) = (2S)-2-acetolactate + CO2 [RHEA:25249]
Step 2 of 4: ketol-acid reductoisomerase (NADP(+)) (EC 1.1.1.86); ketol-acid reductoisomerase [NAD(P)(+)] (EC 1.1.1.383). Genes: ilvC (E4U91_24385, A0A4U5WM11)
  (2R)-2,3-dihydroxy-3-methylbutanoate + NADP(+) = (2S)-2-acetolactate + NADPH + H(+) [RHEA:22068]
  (2R,3R)-2,3-dihydroxy-3-methylpentanoate + NADP(+) = (S)-2-ethyl-2-hydroxy-3-oxobutanoate + NADPH + H(+) [RHEA:13493]
Step 3 of 4: dihydroxy-acid dehydratase (EC 4.2.1.9). Genes: ilvD (E4U91_19595, A0A4U5WJ66)
  (2R)-2,3-dihydroxy-3-methylbutanoate = 3-methyl-2-oxobutanoate + H2O [RHEA:24809]
  (2R,3R)-2,3-dihydroxy-3-methylpentanoate = (S)-3-methyl-2-oxopentanoate + H2O [RHEA:27694]
Step 4 of 4: branched-chain-amino-acid transaminase (EC 2.6.1.42). Genes: E4U91_24425 (A0A4U5WLF3)
  L-leucine + 2-oxoglutarate = 4-methyl-2-oxopentanoate + L-glutamate [RHEA:18321]
  L-valine + 2-oxoglutarate = 3-methyl-2-oxobutanoate + L-glutamate [RHEA:24813]
  L-isoleucine + 2-oxoglutarate = (S)-3-methyl-2-oxopentanoate + L-glutamate [RHEA:24801]
